Organism: Bradyrhizobium lablabi. Proteins placed by automatic annotation (unreviewed entries).

Sub-pathway: 5-phospho-alpha-D-ribose 1-diphosphate from D-ribose 5-phosphate (route I)
Step 1 of 1: ribose-phosphate diphosphokinase (EC 2.7.6.1). Genes: prs (CQ14_33975, A0A0R3N4S2), prs (SAMN05444159_5318, A0A1M6YSH2)
  D-ribose 5-phosphate + ATP = 5-phospho-alpha-D-ribose 1-diphosphate + AMP + H(+) [RHEA:15609]

Sub-pathway: 5-phospho-alpha-D-ribose 1-diphosphate from D-ribose 5-phosphate (route II)
Step 3 of 3: ribose 1,5-bisphosphate phosphokinase (EC 2.7.4.23). Genes: phnN (CQ14_19395, A0A0R3MFN7), phnN (SAMN05444159_0711, A0A1M6JL21)
  alpha-D-ribose 1,5-bisphosphate + ATP = 5-phospho-alpha-D-ribose 1-diphosphate + ADP [RHEA:20109]

Pathway: 5-phospho-alpha-D-ribose 1-diphosphate biosynthesis (metabolic intermediate biosynthesis) in Bradyrhizobium lablabi.
